MapMan bin: External stimuli response > symbiont > symbiosis signalling pathway > CCaMK-IPD3 kinase complex > component CCaMK
Species: Oryza sativa ssp. japonica
Database: MapMan bin assignment (PLAZA 5.0)
Identifier: 26.10.1.5.1
Parent bin: External stimuli response > symbiont > symbiosis signalling pathway > CCaMK-IPD3 kinase complex

Genes assigned to this bin (1):
- LOC4339160 (Calcium and calcium/calmodulin-dependent serine/threonine-protein kinase)
